Organism: Hypericibacter adhaerens R5959, genome GCF_008728835.1 (Alphaproteobacteria); 6 of 9 orthologous groups of one pathway present.

- PncB, Nicotinate phosphoribosyltransferase (COG1488; EC 6.3.4.21): FRZ61_RS04430 (WP_151115169.1, 435 aa), FRZ61_RS18130 (WP_151119052.1, 372 aa)
- NadD, Nicotinate mononucleotide adenylyltransferase (COG1057; EC 2.7.7.18): FRZ61_RS23025 (WP_318526372.1, 207 aa)
- NadE, NAD+ synthase (COG0171; EC 6.3.1.5): FRZ61_RS04435 (WP_151115171.1, 577 aa)
- NadR, Nicotinamide mononucleotide adenylyltransferase (COG1056; EC 2.7.7.1): FRZ61_RS04425 (WP_151115168.1, 258 aa), FRZ61_RS24150 (WP_151120180.1, 328 aa)
- PncC, Nicotinamide mononucleotide deamidase (COG1546; EC 3.5.1.42): FRZ61_RS11000 (WP_151117478.1, 160 aa)
- NadR3, Ribosylnicotinamide kinase (COG3172; EC 2.7.1.22): FRZ61_RS04450 (WP_191909296.1, 334 aa), FRZ61_RS24150 (WP_151120180.1, 328 aa)
Not found in this genome: NadB (COG0029), NadA (COG0379), NadC (COG0157)

Pathway or system: NAD biosynthesis.
